16bestgem Undaria pinnatifida, a genome-scale metabolic model of Undaria pinnatifida: subsystems with one or two reactions (part 2 of 10)

- chitin + H2O -> 2 a chitodextrin in the cytosol. (1->4)-2-acetamido-2-deoxy-beta-D-glucan glycanohydrolase, encoded by (UNPIN0073CG0060) or (UNPIN0600CG0140) or (UNPIN0928CG0010 and UNPIN0202CG0280) or (UNPIN0309CG0040) or (UNPIN0062CG0100).
Subsystem: chitin degradation II (Vibrio)

- chitin + H2O -> 2 a chitodextrin in the cytosol. (1->4)-2-acetamido-2-deoxy-beta-D-glucan glycanohydrolase, encoded by (UNPIN0073CG0060) or (UNPIN0600CG0140) or (UNPIN0928CG0010 and UNPIN0202CG0280) or (UNPIN0309CG0040) or (UNPIN0062CG0100).
- D-glucosamine + ADP -> D-glucosamine 6-phosphate + AMP + H+ in the cytosol. ADP-dependent N-acetyl-D-glucosamine kinase, encoded by UNPIN0903CG0050.
Subsystem: chitin degradation I (archaea)

- chitin + H2O -> 2 a chitodextrin in the cytosol. (1->4)-2-acetamido-2-deoxy-beta-D-glucan glycanohydrolase, encoded by (UNPIN0073CG0060) or (UNPIN0600CG0140) or (UNPIN0928CG0010 and UNPIN0202CG0280) or (UNPIN0309CG0040) or (UNPIN0062CG0100).
Subsystem: chitin degradation III (Serratia)

- a (1→4)-β-D-xylan + H2O -> a (1->4)-β-D-xylan oligosaccharide in the cytosol. 1,4-beta-xylan xylanohydrolase, encoded by UNPIN0067CG0210.
- a (1->4)-β-D-xylan oligosaccharide + H2O -> β-D-xylopyranose in the cytosol. 1,4-beta-D-xylan xylohydrolase, encoded by (UNPIN0080CG0350 and UNPIN0080CG0320 and UNPIN0080CG0340) or (UNPIN3452CG0010 and UNPIN0076CG0120) or (UNPIN0031CG0570) or (UNPIN0390CG0040) or (UNPIN0390CG0060 and UNPIN0705CG0010) or (UNPIN0117CG0040 and UNPIN0076CG0340 and UNPIN0076CG0370 and UNPIN1981CG0020 and UNPIN1406CG0020 and UNPIN0680CG0040 and UNPIN1097CG0010) or (UNPIN0228CG0010 and UNPIN1506CG0040 and UNPIN0228CG0070 and UNPIN2335CG0010 and UNPIN1379CG0040 and UNPIN0228CG0110) or (UNPIN0191CG0250) or (UNPIN0390CG0060 and UNPIN0705CG0010 and UNPIN0390CG0040) or (UNPIN0126CG0110) or (UNPIN0042CG0010 and UNPIN2030CG0010 and UNPIN2561CG0020) or (UNPIN0049CG0390) or (UNPIN0042CG0010 and UNPIN2030CG0010 and UNPIN2561CG0020 and UNPIN0320CG0080) or (UNPIN2996CG0030 and UNPIN1407CG0020 and UNPIN0199CG0170 and UNPIN3522CG0010 and UNPIN1890CG0030 and UNPIN0199CG0150 and UNPIN3208CG0020 and UNPIN1917CG0010) or (UNPIN0049CG0090) or (UNPIN1766CG0010 and UNPIN1169CG0030 and UNPIN0515CG0110) or (UNPIN0345CG0180) or (UNPIN3366CG0010 and UNPIN0879CG0020) or (UNPIN0074CG0110 and UNPIN0640CG0060 and UNPIN1084CG0030 and UNPIN0228CG0030 and UNPIN1416CG0010 and UNPIN1875CG0010 and UNPIN1416CG0020 and UNPIN1379CG0030 and UNPIN1506CG0020 and UNPIN0640CG0050 and UNPIN0293CG0030 and UNPIN3464CG0010 and UNPIN1084CG0020 and UNPIN0640CG0040 and UNPIN0074CG0140 and UNPIN3052CG0010) or (UNPIN0485CG0020 and UNPIN2151CG0010) or (UNPIN0080CG0320) or (UNPIN3348CG0010 and UNPIN0516CG0010) or (UNPIN2338CG0010 and UNPIN0975CG0010) or (UNPIN1084CG0030) or (UNPIN1118CG0020) or (UNPIN1379CG0030) or (UNPIN0139CG0190) or (UNPIN1605CG0030) or (UNPIN1086CG0020) or (UNPIN0248CG0090) or (UNPIN0080CG0360) or (UNPIN2500CG0020) or (UNPIN1289CG0020) or (UNPIN0228CG0090) or (UNPIN0507CG0100) or (UNPIN0722CG0040) or (UNPIN0032CG0220) or (UNPIN2632CG0010) or (UNPIN0879CG0010) or (UNPIN1288CG0030) or (UNPIN0644CG0080) or (UNPIN0036CG0310) or (UNPIN2772CG0010) or (UNPIN0374CG0140) or (UNPIN2252CG0010) or (UNPIN0506CG0030) or (UNPIN2192CG0010) or (UNPIN2500CG0010) or (UNPIN2859CG0010) or (UNPIN2351CG0010) or (UNPIN1875CG0030) or (UNPIN1394CG0010).
Subsystem: (1,4)-beta-D-xylan degradation

- a (1→4)-β-D-xylan + H2O -> a (1->4)-β-D-xylan oligosaccharide in the cytosol. 1,4-beta-xylan xylanohydrolase, encoded by UNPIN0067CG0210.
Subsystem: cellulose and hemicellulose degradation (cellulolosome)

- H2O + (S)-5-hydroxyisourate -> (S)-2-oxo-4-hydroxy-4-carboxy-5-ureidoimidazoline + H+ in the cytosol. 5-Hydroxyisourate amidohydrolase, encoded by UNPIN0754CG0050.
- H+ + (S)-2-oxo-4-hydroxy-4-carboxy-5-ureidoimidazoline -> (S)-(+)-allantoin + CO2 in the cytosol. rxn04456, encoded by UNPIN0754CG0050.
Subsystem: urate conversion to allantoin III

- H2O + (S)-5-hydroxyisourate -> (S)-2-oxo-4-hydroxy-4-carboxy-5-ureidoimidazoline + H+ in the cytosol. 5-Hydroxyisourate amidohydrolase, encoded by UNPIN0754CG0050.
- H+ + (S)-2-oxo-4-hydroxy-4-carboxy-5-ureidoimidazoline -> (S)-(+)-allantoin + CO2 in the cytosol. rxn04456, encoded by UNPIN0754CG0050.
Subsystem: urate conversion to allantoin II

- 6-oxo-1,4,5,6-tetrahydronicotinate + 2 H2O -> (S)-2-formylglutarate + ammonium in the cytosol. 6-oxo-1,4,5,6-tetrahydronicotinate amidohydrolase, encoded by (UNPIN0177CG0290 and UNPIN0067CG0220 and UNPIN0067CG0250 and UNPIN0067CG0230 and UNPIN0216CG0230) or (UNPIN0067CG0230) or (UNPIN0067CG0250).
Subsystem: nicotinate degradation III

- H2O + (2Z,4E)-2-aminomuconate -> (3E)-2-oxohex-3-enedioate + ammonium in the cytosol. 2-aminomuconate aminohydrolase, encoded by UNPIN0169CG0090.
Subsystem: 2-aminophenol degradation

- H2O + (2Z,4E)-2-aminomuconate -> (3E)-2-oxohex-3-enedioate + ammonium in the cytosol. 2-aminomuconate aminohydrolase, encoded by UNPIN0169CG0090.
Subsystem: 2-amino-3-carboxymuconate semialdehyde degradation to 2-hydroxypentadienoate

- ATP [cytosol] + arsenous acid [cytosol] + H2O [cytosol] -> ADP [cytosol] + arsenous acid [extracellular] + phosphate [cytosol] + H+ [cytosol]. arsenite efflux via ATP hydrolysis, encoded by (UNPIN0003CG1110 and UNPIN0003CG1120) or (UNPIN0095CG0170) or (UNPIN0003CG1110).
Subsystem: roxarsone degradation I

- ATP [cytosol] + arsenous acid [cytosol] + H2O [cytosol] -> ADP [cytosol] + arsenous acid [extracellular] + phosphate [cytosol] + H+ [cytosol]. arsenite efflux via ATP hydrolysis, encoded by (UNPIN0003CG1110 and UNPIN0003CG1120) or (UNPIN0095CG0170) or (UNPIN0003CG1110).
Subsystem: arsenate detoxification II

- ATP [cytosol] + arsenous acid [cytosol] + H2O [cytosol] -> ADP [cytosol] + arsenous acid [extracellular] + phosphate [cytosol] + H+ [cytosol]. arsenite efflux via ATP hydrolysis, encoded by (UNPIN0003CG1110 and UNPIN0003CG1120) or (UNPIN0095CG0170) or (UNPIN0003CG1110).
Subsystem: arsenate detoxification III (mycothiol)

- 4-coumarate + CoA + ATP -> (E)-4-coumaroyl-CoA + AMP + diphosphate in the cytosol. 4-Coumarate:CoA ligase (AMP-forming), encoded by UNPIN0109CG0320.
- L-tyrosine + 2-oxoglutarate <-> 3-(4-hydroxyphenyl)pyruvate + L-glutamate in the cytosol. L-Tyrosine:2-oxoglutarate aminotransferase, encoded by (UNPIN0105CG0060) or (UNPIN0046CG0300) or (UNPIN0138CG0180) or (UNPIN0071CG0270) or (UNPIN0612CG0050) or (UNPIN0213CG0260) or (UNPIN0003CG0690).
Subsystem: rosmarinic acid biosynthesis I

- 4-coumarate + CoA + ATP -> (E)-4-coumaroyl-CoA + AMP + diphosphate in the cytosol. 4-Coumarate:CoA ligase (AMP-forming), encoded by UNPIN0109CG0320.
Subsystem: curcuminoid biosynthesis

- 4-coumarate + CoA + ATP -> (E)-4-coumaroyl-CoA + AMP + diphosphate in the cytosol. 4-Coumarate:CoA ligase (AMP-forming), encoded by UNPIN0109CG0320.
Subsystem: 4-coumarate degradation (aerobic)

- 4-coumarate + CoA + ATP -> (E)-4-coumaroyl-CoA + AMP + diphosphate in the cytosol. 4-Coumarate:CoA ligase (AMP-forming), encoded by UNPIN0109CG0320.
- trans-caffeate + CoA + ATP -> (E)-caffeoyl-CoA + AMP + diphosphate in the cytosol. 3,4-Dihydroxy-trans-cinnamate:CoA ligase (AMP-forming), encoded by UNPIN0109CG0320.
Subsystem: coumarins biosynthesis (engineered)

- 4-coumarate + CoA + ATP -> (E)-4-coumaroyl-CoA + AMP + diphosphate in the cytosol. 4-Coumarate:CoA ligase (AMP-forming), encoded by UNPIN0109CG0320.
Subsystem: avenanthramide biosynthesis

- 4-coumarate + CoA + ATP -> (E)-4-coumaroyl-CoA + AMP + diphosphate in the cytosol. 4-Coumarate:CoA ligase (AMP-forming), encoded by UNPIN0109CG0320.
Subsystem: umbelliferone biosynthesis

- 4-coumarate + CoA + ATP -> (E)-4-coumaroyl-CoA + AMP + diphosphate in the cytosol. 4-Coumarate:CoA ligase (AMP-forming), encoded by UNPIN0109CG0320.
Subsystem: 6-gingerol analog biosynthesis (engineered)

- 4-coumarate + CoA + ATP -> (E)-4-coumaroyl-CoA + AMP + diphosphate in the cytosol. 4-Coumarate:CoA ligase (AMP-forming), encoded by UNPIN0109CG0320.
- 3 H+ + 3 malonyl-CoA + (E)-4-coumaroyl-CoA -> naringenin chalcone + 3 CO2 + 4 CoA in the cytosol. rxn01178, encoded by (UNPIN0848CG0020 and UNPIN0159CG0230) or (UNPIN0687CG0020) or (UNPIN0848CG0020 and UNPIN0687CG0020 and UNPIN0159CG0230).
Subsystem: xanthohumol biosynthesis

- 4-coumarate + CoA + ATP -> (E)-4-coumaroyl-CoA + AMP + diphosphate in the cytosol. 4-Coumarate:CoA ligase (AMP-forming), encoded by UNPIN0109CG0320.
Subsystem: 4-coumarate degradation (anaerobic)

- 4-coumarate + CoA + ATP -> (E)-4-coumaroyl-CoA + AMP + diphosphate in the cytosol. 4-Coumarate:CoA ligase (AMP-forming), encoded by UNPIN0109CG0320.
Subsystem: phaselate biosynthesis

- 4-coumarate + CoA + ATP -> (E)-4-coumaroyl-CoA + AMP + diphosphate in the cytosol. 4-Coumarate:CoA ligase (AMP-forming), encoded by UNPIN0109CG0320.
Subsystem: 4-hydroxybenzoate biosynthesis III (plants)

- L-tyrosine + 2-oxoglutarate <-> 3-(4-hydroxyphenyl)pyruvate + L-glutamate in the cytosol. L-Tyrosine:2-oxoglutarate aminotransferase, encoded by (UNPIN0105CG0060) or (UNPIN0046CG0300) or (UNPIN0138CG0180) or (UNPIN0071CG0270) or (UNPIN0612CG0050) or (UNPIN0213CG0260) or (UNPIN0003CG0690).
- 3-(4-hydroxyphenyl)pyruvate + dioxygen -> CO2 + homogentisate in the cytosol. 4-Hydroxyphenylpyruvate:oxygen oxidoreductase, encoded by (UNPIN0016CG0150) or (UNPIN0559CG0080 and UNPIN0559CG0070 and UNPIN1861CG0010 and UNPIN0464CG0070 and UNPIN0321CG0010 and UNPIN0464CG0090) or (UNPIN0559CG0080) or (UNPIN0321CG0010 and UNPIN0464CG0090 and UNPIN0464CG0070) or (UNPIN0559CG0070 and UNPIN1861CG0010) or (UNPIN0028CG0240).
Subsystem: L-tyrosine degradation I

- L-threonine 3-O-phosphate + H+ -> (R)-1-amino-2-propanol O-2-phosphate + CO2 in the cytosol. L-threonine-O-3-phosphate carboxy-lyase, encoded by UNPIN2246CG0010 and UNPIN0461CG0170.
Subsystem: aminopropanol phosphate biosynthesis I

- 4-hydroxy-4-methyl-2-oxoglutarate <-> 2 pyruvate in the cytosol. 4-hydroxy-4-methyl-2-ketoglutarate aldolase, encoded by UNPIN2483CG0020 and UNPIN0838CG0020.
Subsystem: 4-hydroxy-4-methyl-L-glutamate biosynthesis

- alginate -> 4-deoxy-α-L-erythro-hex-4-enopyranuronate-β-D-mannuronate in the cytosol. alginase, encoded by (UNPIN0569CG0020) or (UNPIN2548CG0020) or (UNPIN0062CG0100).
Subsystem: alginate degradation

- GTP + H2O -> H+ + formate + 7,8-dihydroneopterin 3'-triphosphate in the cytosol. GTP 7,8-8,9-dihydrolase, encoded by UNPIN0059CG0380.
- 7,8-dihydroneopterin 3'-triphosphate -> (6R)-6-pyruvoyl-5,6,7,8-tetrahydropterin + triphosphate + H+ in the cytosol. 2-Amino-4-hydroxy-6-(erythro-1,2,3-trihydroxypropyl), encoded by UNPIN0222CG0210.
Subsystem: erythro-tetrahydrobiopterin biosynthesis I

- GTP + H2O -> H+ + formate + 7,8-dihydroneopterin 3'-triphosphate in the cytosol. GTP 7,8-8,9-dihydrolase, encoded by UNPIN0059CG0380.
- 7,8-dihydroneopterin 3'-triphosphate -> (6R)-6-pyruvoyl-5,6,7,8-tetrahydropterin + triphosphate + H+ in the cytosol. 2-Amino-4-hydroxy-6-(erythro-1,2,3-trihydroxypropyl), encoded by UNPIN0222CG0210.
Subsystem: threo-tetrahydrobiopterin biosynthesis

- (-)-ent-copalyl diphosphate -> diphosphate + ent-kaurene in the cytosol. ent-Copalyl-diphosphate diphosphate-lyase, encoded by UNPIN0062CG0140.
Subsystem: ent-kaurene biosynthesis I

- ATP + L-methionine + H2O -> S-adenosyl-L-methionine + phosphate + diphosphate in the cytosol. ATP:L-methione S-adenosyltransferase, encoded by UNPIN0615CG0040.
- S-adenosyl-L-methionine -> H+ + S-methyl-5'-thioadenosine + 1-aminocyclopropane-1-carboxylate in the cytosol. S-Adenosyl-L-methionine methylthioadenosine-lyase, encoded by UNPIN1282CG0030.
Subsystem: ethylene biosynthesis I (plants)

- S-adenosyl-L-methionine -> H+ + S-methyl-5'-thioadenosine + 1-aminocyclopropane-1-carboxylate in the cytosol. S-Adenosyl-L-methionine methylthioadenosine-lyase, encoded by UNPIN1282CG0030.
Subsystem: L-methionine salvage cycle II (plants)

- sirohydrochlorin + Co2+ -> cobalt-sirohydrochlorin + 2 H+ in the cytosol. sirohydrochlorin cobalt-lyase, encoded by predicted_SJ19170_vs_LG28.
Subsystem: cob(II)yrinate a,c-diamide biosynthesis I (early cobalt insertion)

- S-methyl-5'-thioadenosine + phosphate -> adenine + S-methyl-5-thio-α-D-ribose 1-phosphate in the cytosol. 5'-Methylthioadenosine:orthophosphate, encoded by UNPIN0501CG0030.
Subsystem: S-methyl-5'-thioadenosine degradation II

- S-methyl-5'-thioadenosine + H2O -> 5-(methylsulfanyl)-D-ribose + adenine in the cytosol. Methylthioadenosine methylthioribohydrolase, encoded by predicted_P_lacustris_contig592_12430_1_vs_LG00;predicted_P_littoralis_Contig390_17_2_vs_LG00;predicted_S_latissima_F_contig724_15124_1_vs_LG00;predicted_Ecto_sp6_S_contig37_10755_1_vs_LG00;predicted_S_promiscuus_M_contig26_7648_1_vs_LG00;predicted_E_fasciculatus_M_contig79_17469_1_vs_LG00;predicted_E_siliculosus_1a_M_contig30_9227_1_vs_LG00;predicted_Ec_07_007230_1_vs_LG00;predicted_E_crouaniorum_2c_M_contig16_3366_1_vs_LG00;predicted_P_fluviatile_contig6_12538_1_vs_LG00;predicted_F_serratus_M_contig84_19774_1_vs_LG00;predicted_C_linearis_contig1_252_1_vs_LG00;predicted_D_dichotoma_M_contig1008_152_1_vs_LG00;predicted_A_nodosum_M_contig628_45_3_vs_LG00;predicted_D_herbacea_M_contig222_5964_1_vs_LG00.
- ATP + 5-(methylsulfanyl)-D-ribose -> H+ + ADP + S-methyl-5-thio-α-D-ribose 1-phosphate in the cytosol. ATP:S5-methyl-5-thio-D-ribose 1-phosphotransferase, encoded by UNPIN0008CG0070.
Subsystem: S-methyl-5'-thioadenosine degradation I

- L-serine <-> D-serine in the cytosol. L-2-Amino-3-hydroxypropionic acid racemase, encoded by (UNPIN0896CG0030) or (UNPIN0045CG0460) or (UNPIN2340CG0040 and UNPIN0854CG0060 and UNPIN0156CG0250).
Subsystem: vancomycin resistance II

- L-serine <-> D-serine in the cytosol. L-2-Amino-3-hydroxypropionic acid racemase, encoded by (UNPIN0896CG0030) or (UNPIN0045CG0460) or (UNPIN2340CG0040 and UNPIN0854CG0060 and UNPIN0156CG0250).
Subsystem: PWY-8140

- S-methyl-5-thio-α-D-ribose 1-phosphate <-> S-methyl-5-thio-D-ribulose 1-phosphate in the cytosol. 5-Methylthio-5-deoxy-D-ribose-1-phosphate ketol-isomerase, encoded by (UNPIN0008CG0070) or (UNPIN0114CG0210).
Subsystem: S-methyl-5-thio-alpha-D-ribose 1-phosphate degradation III

- S-methyl-5-thio-α-D-ribose 1-phosphate <-> S-methyl-5-thio-D-ribulose 1-phosphate in the cytosol. 5-Methylthio-5-deoxy-D-ribose-1-phosphate ketol-isomerase, encoded by (UNPIN0008CG0070) or (UNPIN0114CG0210).
Subsystem: S-methyl-5-thio-alpha-D-ribose 1-phosphate degradation II

- squalene -> hop-22(29)-ene in the cytosol. squalene mutase (cyclizing), encoded by predicted_S_latissima_F_contig3244_9831_1_vs_LG27.
- squalene + H2O -> hopan-22-ol in the cytosol. squalene mutase (cyclizing), encoded by predicted_S_latissima_F_contig3244_9831_1_vs_LG27.
Subsystem: hopanoid biosynthesis (bacteria)

- squalene -> hop-22(29)-ene in the cytosol. squalene mutase (cyclizing), encoded by predicted_S_latissima_F_contig3244_9831_1_vs_LG27.
- squalene + H2O -> hopan-22-ol in the cytosol. squalene mutase (cyclizing), encoded by predicted_S_latissima_F_contig3244_9831_1_vs_LG27.
Subsystem: diploterol and cycloartenol biosynthesis

- H+ + 6-methylsalicylate -> CO2 + 3-methylphenol in the cytosol. 6-Methylsalicylate carboxy-lyase, encoded by UNPIN0133CG0260.
Subsystem: patulin biosynthesis

- D-glucopyranose 6-phosphate + NADP+ -> H+ + 6-phospho D-glucono-1,5-lactone + NADPH in the cytosol. D-Glucose-6-phosphate:NADP+ 1-oxoreductase, encoded by (UNPIN0193CG0170) or (UNPIN0012CG0270) or (UNPIN0520CG0100 and UNPIN0078CG0480).
- 6-phospho D-glucono-1,5-lactone + H2O -> H+ + D-gluconate 6-phosphate in the cytosol. 6-Phospho-D-glucono-1,5-lactone lactonohydrolase, encoded by (UNPIN0520CG0100 and UNPIN0078CG0480) or (UNPIN0618CG0030 and UNPIN0846CG0030) or (UNPIN3176CG0010).
Subsystem: superpathway of glycolysis and the Entner-Doudoroff pathway

- H+ + pimeloyl-CoA + L-alanine -> CO2 + CoA + (8S)-8-amino-7-oxononanoate in the cytosol. 6-Carboxyhexanoyl-CoA:L-alanine C-carboxyhexanoyltransferase, encoded by (UNPIN3479CG0030 and UNPIN0295CG0040 and UNPIN3479CG0020) or (UNPIN0043CG0430) or (UNPIN0001CG0820) or (UNPIN3479CG0020).
Subsystem: 8-amino-7-oxononanoate biosynthesis III

- acetaldehyde + H2O + NAD+ -> acetate + NADH + 2 H+ in the cytosol. aldehyde dehydrogenase (NAD+), encoded by (UNPIN0266CG0050) or (UNPIN1322CG0080) or (UNPIN2640CG0020 and UNPIN1050CG0010 and UNPIN1122CG0080 and UNPIN2640CG0030) or (UNPIN0272CG0170) or (UNPIN0024CG0650) or (UNPIN0464CG0010 and UNPIN1322CG0080) or (UNPIN0266CG0050 and UNPIN0272CG0170) or (UNPIN0017CG0270) or (UNPIN1082CG0020 and UNPIN0093CG0010) or (UNPIN0301CG0030) or (UNPIN1122CG0080) or (UNPIN0031CG0550 and UNPIN0031CG0560) or (UNPIN2640CG0020 and UNPIN1050CG0010 and UNPIN2640CG0030) or (UNPIN2640CG0030).
- CoA + acetate + ATP <-> acetyl-CoA + diphosphate + AMP in the cytosol. Acetate:CoA ligase (AMP-forming), encoded by (UNPIN0430CG0090) or (UNPIN1365CG0040).
Subsystem: ethanol degradation III

- CoA + acetate + ATP <-> acetyl-CoA + diphosphate + AMP in the cytosol. Acetate:CoA ligase (AMP-forming), encoded by (UNPIN0430CG0090) or (UNPIN1365CG0040).
Subsystem: PWY-8328

- CoA + acetate + ATP <-> acetyl-CoA + diphosphate + AMP in the cytosol. Acetate:CoA ligase (AMP-forming), encoded by (UNPIN0430CG0090) or (UNPIN1365CG0040).
Subsystem: cis-genanyl-CoA degradation

- CoA + acetate + ATP <-> acetyl-CoA + diphosphate + AMP in the cytosol. Acetate:CoA ligase (AMP-forming), encoded by (UNPIN0430CG0090) or (UNPIN1365CG0040).
Subsystem: acetate conversion to acetyl-CoA

- CoA + acetoacetate + ATP -> acetoacetyl-CoA + diphosphate + AMP in the cytosol. Acetoacetate:CoA ligase (AMP-forming), encoded by UNPIN0009CG0620.
- 2 acetyl-CoA <-> acetoacetyl-CoA + CoA in the cytosol. Acetyl-CoA:acetyl-CoA C-acetyltransferase, encoded by (UNPIN0409CG0130) or (UNPIN0992CG0020) or (UNPIN0037CG0320) or (UNPIN1207CG0010) or (UNPIN0820CG0050) or (UNPIN0088CG0420).
Subsystem: 2-deoxy-D-ribose degradation II

- H+ + 2 pyruvate -> (S)-2-acetolactate + CO2 in the cytosol. (S)-2-acetolactate pyruvate-lyase (carboxylating), encoded by UNPIN0154CG0200.
- (S)-2-acetolactate + an oxidized electron carrier + H+ -> diacetyl + CO2 + a reduced two electron carrier in the cytosol. RXN-6081, no gene assigned.
Subsystem: pyruvate fermentation to (S)-acetoin

- H+ + 2 pyruvate -> (S)-2-acetolactate + CO2 in the cytosol. (S)-2-acetolactate pyruvate-lyase (carboxylating), encoded by UNPIN0154CG0200.
- (S)-2-acetolactate + an oxidized electron carrier + H+ -> diacetyl + CO2 + a reduced two electron carrier in the cytosol. RXN-6081, no gene assigned.
Subsystem: pyruvate fermentation to (R)-acetoin I

- H+ + 2 pyruvate -> (S)-2-acetolactate + CO2 in the cytosol. (S)-2-acetolactate pyruvate-lyase (carboxylating), encoded by UNPIN0154CG0200.
Subsystem: pyruvate fermentation to (R)-acetoin II

- 2 acetyl-CoA <-> acetoacetyl-CoA + CoA in the cytosol. Acetyl-CoA:acetyl-CoA C-acetyltransferase, encoded by (UNPIN0409CG0130) or (UNPIN0992CG0020) or (UNPIN0037CG0320) or (UNPIN1207CG0010) or (UNPIN0820CG0050) or (UNPIN0088CG0420).
- (S)-3-hydroxybutanoyl-CoA + NAD+ <-> acetoacetyl-CoA + NADH + H+ in the cytosol. (S)-3-Hydroxybutanoyl-CoA:NAD+ oxidoreductase, encoded by (UNPIN0185CG0050) or (UNPIN0834CG0100) or (UNPIN0820CG0050) or (UNPIN0409CG0130) or (UNPIN0085CG0110) or (UNPIN0031CG0080) or (UNPIN1040CG0070) or (UNPIN1017CG0050) or (UNPIN0571CG0010 and UNPIN0031CG0080) or (UNPIN0266CG0050 and UNPIN0272CG0170) or (UNPIN0037CG0320) or (UNPIN0571CG0010).
Subsystem: pyruvate fermentation to butanoate

- 2 acetyl-CoA <-> acetoacetyl-CoA + CoA in the cytosol. Acetyl-CoA:acetyl-CoA C-acetyltransferase, encoded by (UNPIN0409CG0130) or (UNPIN0992CG0020) or (UNPIN0037CG0320) or (UNPIN1207CG0010) or (UNPIN0820CG0050) or (UNPIN0088CG0420).
- (S)-3-hydroxybutanoyl-CoA + NAD+ <-> acetoacetyl-CoA + NADH + H+ in the cytosol. (S)-3-Hydroxybutanoyl-CoA:NAD+ oxidoreductase, encoded by (UNPIN0185CG0050) or (UNPIN0834CG0100) or (UNPIN0820CG0050) or (UNPIN0409CG0130) or (UNPIN0085CG0110) or (UNPIN0031CG0080) or (UNPIN1040CG0070) or (UNPIN1017CG0050) or (UNPIN0571CG0010 and UNPIN0031CG0080) or (UNPIN0266CG0050 and UNPIN0272CG0170) or (UNPIN0037CG0320) or (UNPIN0571CG0010).
Subsystem: 2-methylpropene degradation

- 2 acetyl-CoA <-> acetoacetyl-CoA + CoA in the cytosol. Acetyl-CoA:acetyl-CoA C-acetyltransferase, encoded by (UNPIN0409CG0130) or (UNPIN0992CG0020) or (UNPIN0037CG0320) or (UNPIN1207CG0010) or (UNPIN0820CG0050) or (UNPIN0088CG0420).
- (S)-3-hydroxybutanoyl-CoA + NAD+ <-> acetoacetyl-CoA + NADH + H+ in the cytosol. (S)-3-Hydroxybutanoyl-CoA:NAD+ oxidoreductase, encoded by (UNPIN0185CG0050) or (UNPIN0834CG0100) or (UNPIN0820CG0050) or (UNPIN0409CG0130) or (UNPIN0085CG0110) or (UNPIN0031CG0080) or (UNPIN1040CG0070) or (UNPIN1017CG0050) or (UNPIN0571CG0010 and UNPIN0031CG0080) or (UNPIN0266CG0050 and UNPIN0272CG0170) or (UNPIN0037CG0320) or (UNPIN0571CG0010).
Subsystem: (R)- and (S)-3-hydroxybutanoate biosynthesis (engineered)

- 2 acetyl-CoA <-> acetoacetyl-CoA + CoA in the cytosol. Acetyl-CoA:acetyl-CoA C-acetyltransferase, encoded by (UNPIN0409CG0130) or (UNPIN0992CG0020) or (UNPIN0037CG0320) or (UNPIN1207CG0010) or (UNPIN0820CG0050) or (UNPIN0088CG0420).
- phosphate + acetyl-CoA <-> acetyl phosphate + CoA in the cytosol. Acetyl-CoA:orthophosphate acetyltransferase, encoded by (UNPIN0005CG0810 and UNPIN0005CG0800) or (UNPIN0014CG0440) or (UNPIN0005CG0810).
Subsystem: L-lysine fermentation to acetate and butanoate

- 2 acetyl-CoA <-> acetoacetyl-CoA + CoA in the cytosol. Acetyl-CoA:acetyl-CoA C-acetyltransferase, encoded by (UNPIN0409CG0130) or (UNPIN0992CG0020) or (UNPIN0037CG0320) or (UNPIN1207CG0010) or (UNPIN0820CG0050) or (UNPIN0088CG0420).
- (S)-3-hydroxybutanoyl-CoA + NAD+ <-> acetoacetyl-CoA + NADH + H+ in the cytosol. (S)-3-Hydroxybutanoyl-CoA:NAD+ oxidoreductase, encoded by (UNPIN0185CG0050) or (UNPIN0834CG0100) or (UNPIN0820CG0050) or (UNPIN0409CG0130) or (UNPIN0085CG0110) or (UNPIN0031CG0080) or (UNPIN1040CG0070) or (UNPIN1017CG0050) or (UNPIN0571CG0010 and UNPIN0031CG0080) or (UNPIN0266CG0050 and UNPIN0272CG0170) or (UNPIN0037CG0320) or (UNPIN0571CG0010).
Subsystem: pyruvate fermentation to butanol I

- 2 acetyl-CoA <-> acetoacetyl-CoA + CoA in the cytosol. Acetyl-CoA:acetyl-CoA C-acetyltransferase, encoded by (UNPIN0409CG0130) or (UNPIN0992CG0020) or (UNPIN0037CG0320) or (UNPIN1207CG0010) or (UNPIN0820CG0050) or (UNPIN0088CG0420).
Subsystem: isopropanol biosynthesis (engineered)

- 2 acetyl-CoA <-> acetoacetyl-CoA + CoA in the cytosol. Acetyl-CoA:acetyl-CoA C-acetyltransferase, encoded by (UNPIN0409CG0130) or (UNPIN0992CG0020) or (UNPIN0037CG0320) or (UNPIN1207CG0010) or (UNPIN0820CG0050) or (UNPIN0088CG0420).
- (S)-3-hydroxybutanoyl-CoA + NAD+ <-> acetoacetyl-CoA + NADH + H+ in the cytosol. (S)-3-Hydroxybutanoyl-CoA:NAD+ oxidoreductase, encoded by (UNPIN0185CG0050) or (UNPIN0834CG0100) or (UNPIN0820CG0050) or (UNPIN0409CG0130) or (UNPIN0085CG0110) or (UNPIN0031CG0080) or (UNPIN1040CG0070) or (UNPIN1017CG0050) or (UNPIN0571CG0010 and UNPIN0031CG0080) or (UNPIN0266CG0050 and UNPIN0272CG0170) or (UNPIN0037CG0320) or (UNPIN0571CG0010).
Subsystem: crotonate fermentation (to acetate and cyclohexane carboxylate)

- 2 acetyl-CoA <-> acetoacetyl-CoA + CoA in the cytosol. Acetyl-CoA:acetyl-CoA C-acetyltransferase, encoded by (UNPIN0409CG0130) or (UNPIN0992CG0020) or (UNPIN0037CG0320) or (UNPIN1207CG0010) or (UNPIN0820CG0050) or (UNPIN0088CG0420).
- (S)-3-hydroxybutanoyl-CoA + NAD+ <-> acetoacetyl-CoA + NADH + H+ in the cytosol. (S)-3-Hydroxybutanoyl-CoA:NAD+ oxidoreductase, encoded by (UNPIN0185CG0050) or (UNPIN0834CG0100) or (UNPIN0820CG0050) or (UNPIN0409CG0130) or (UNPIN0085CG0110) or (UNPIN0031CG0080) or (UNPIN1040CG0070) or (UNPIN1017CG0050) or (UNPIN0571CG0010 and UNPIN0031CG0080) or (UNPIN0266CG0050 and UNPIN0272CG0170) or (UNPIN0037CG0320) or (UNPIN0571CG0010).
Subsystem: methyl tert-butyl ether degradation

- 2 acetyl-CoA <-> acetoacetyl-CoA + CoA in the cytosol. Acetyl-CoA:acetyl-CoA C-acetyltransferase, encoded by (UNPIN0409CG0130) or (UNPIN0992CG0020) or (UNPIN0037CG0320) or (UNPIN1207CG0010) or (UNPIN0820CG0050) or (UNPIN0088CG0420).
Subsystem: polyhydroxybutanoate biosynthesis

- 2 acetyl-CoA <-> acetoacetyl-CoA + CoA in the cytosol. Acetyl-CoA:acetyl-CoA C-acetyltransferase, encoded by (UNPIN0409CG0130) or (UNPIN0992CG0020) or (UNPIN0037CG0320) or (UNPIN1207CG0010) or (UNPIN0820CG0050) or (UNPIN0088CG0420).
- (S)-3-hydroxybutanoyl-CoA + NAD+ <-> acetoacetyl-CoA + NADH + H+ in the cytosol. (S)-3-Hydroxybutanoyl-CoA:NAD+ oxidoreductase, encoded by (UNPIN0185CG0050) or (UNPIN0834CG0100) or (UNPIN0820CG0050) or (UNPIN0409CG0130) or (UNPIN0085CG0110) or (UNPIN0031CG0080) or (UNPIN1040CG0070) or (UNPIN1017CG0050) or (UNPIN0571CG0010 and UNPIN0031CG0080) or (UNPIN0266CG0050 and UNPIN0272CG0170) or (UNPIN0037CG0320) or (UNPIN0571CG0010).
Subsystem: pyruvate fermentation to butanol II (engineered)

- 2 acetyl-CoA <-> acetoacetyl-CoA + CoA in the cytosol. Acetyl-CoA:acetyl-CoA C-acetyltransferase, encoded by (UNPIN0409CG0130) or (UNPIN0992CG0020) or (UNPIN0037CG0320) or (UNPIN1207CG0010) or (UNPIN0820CG0050) or (UNPIN0088CG0420).
Subsystem: pyruvate fermentation to acetone

- 2 acetyl-CoA <-> acetoacetyl-CoA + CoA in the cytosol. Acetyl-CoA:acetyl-CoA C-acetyltransferase, encoded by (UNPIN0409CG0130) or (UNPIN0992CG0020) or (UNPIN0037CG0320) or (UNPIN1207CG0010) or (UNPIN0820CG0050) or (UNPIN0088CG0420).
Subsystem: acetoacetate degradation (to acetyl CoA)

- 2 acetyl-CoA <-> acetoacetyl-CoA + CoA in the cytosol. Acetyl-CoA:acetyl-CoA C-acetyltransferase, encoded by (UNPIN0409CG0130) or (UNPIN0992CG0020) or (UNPIN0037CG0320) or (UNPIN1207CG0010) or (UNPIN0820CG0050) or (UNPIN0088CG0420).
- (S)-3-hydroxybutanoyl-CoA + NAD+ <-> acetoacetyl-CoA + NADH + H+ in the cytosol. (S)-3-Hydroxybutanoyl-CoA:NAD+ oxidoreductase, encoded by (UNPIN0185CG0050) or (UNPIN0834CG0100) or (UNPIN0820CG0050) or (UNPIN0409CG0130) or (UNPIN0085CG0110) or (UNPIN0031CG0080) or (UNPIN1040CG0070) or (UNPIN1017CG0050) or (UNPIN0571CG0010 and UNPIN0031CG0080) or (UNPIN0266CG0050 and UNPIN0272CG0170) or (UNPIN0037CG0320) or (UNPIN0571CG0010).
Subsystem: glutaryl-CoA degradation

- 2 acetyl-CoA <-> acetoacetyl-CoA + CoA in the cytosol. Acetyl-CoA:acetyl-CoA C-acetyltransferase, encoded by (UNPIN0409CG0130) or (UNPIN0992CG0020) or (UNPIN0037CG0320) or (UNPIN1207CG0010) or (UNPIN0820CG0050) or (UNPIN0088CG0420).
- (S)-3-hydroxybutanoyl-CoA + NAD+ <-> acetoacetyl-CoA + NADH + H+ in the cytosol. (S)-3-Hydroxybutanoyl-CoA:NAD+ oxidoreductase, encoded by (UNPIN0185CG0050) or (UNPIN0834CG0100) or (UNPIN0820CG0050) or (UNPIN0409CG0130) or (UNPIN0085CG0110) or (UNPIN0031CG0080) or (UNPIN1040CG0070) or (UNPIN1017CG0050) or (UNPIN0571CG0010 and UNPIN0031CG0080) or (UNPIN0266CG0050 and UNPIN0272CG0170) or (UNPIN0037CG0320) or (UNPIN0571CG0010).
Subsystem: pyruvate fermentation to hexanol (engineered)

- ATP + acetyl-CoA + hydrogencarbonate -> ADP + phosphate + malonyl-CoA + H+ in the cytosol. Acetyl-CoA:carbon-dioxide ligase (ADP-forming), encoded by (UNPIN0119CG0010) or (UNPIN0856CG0040) or (UNPIN0182CG0050) or (UNPIN2103CG0030) or (UNPIN0119CG0020) or (UNPIN2843CG0010) or (UNPIN2103CG0030 and UNPIN0189CG0040) or (UNPIN0119CG0010 and UNPIN2843CG0010).
Subsystem: jadomycin biosynthesis

- ATP + acetyl-CoA + hydrogencarbonate -> ADP + phosphate + malonyl-CoA + H+ in the cytosol. Acetyl-CoA:carbon-dioxide ligase (ADP-forming), encoded by (UNPIN0119CG0010) or (UNPIN0856CG0040) or (UNPIN0182CG0050) or (UNPIN2103CG0030) or (UNPIN0119CG0020) or (UNPIN2843CG0010) or (UNPIN2103CG0030 and UNPIN0189CG0040) or (UNPIN0119CG0010 and UNPIN2843CG0010).
Subsystem: fatty acid biosynthesis initiation (type I)

- acetylpyruvate + H2O -> pyruvate + acetate + H+ in the cytosol. Acetylpyruvate acetylhydrolase, encoded by UNPIN2744CG0020 and UNPIN0477CG0030.
Subsystem: orcinol degradation

- H2O + a phosphate monoester -> an alcohol + phosphate in the cytosol. acid phosphatase, encoded by (UNPIN0068CG0250) or (UNPIN0429CG0130) or (UNPIN2204CG0010 and UNPIN0201CG0020 and UNPIN0201CG0030) or (UNPIN0132CG0100) or (UNPIN0551CG0030) or (UNPIN0153CG0110 and UNPIN1253CG0040) or (UNPIN0157CG0130) or (UNPIN0837CG0110 and UNPIN1892CG0040) or (UNPIN0128CG0280) or (UNPIN0113CG0040) or (UNPIN1181CG0020) or (UNPIN1159CG0040 and UNPIN0837CG0110 and UNPIN1892CG0040 and UNPIN1258CG0040) or (UNPIN0190CG0210 and UNPIN2135CG0010) or (UNPIN2748CG0010) or (UNPIN0361CG0080) or (UNPIN0813CG0050 and UNPIN0161CG0170) or (UNPIN0161CG0170) or (UNPIN2748CG0010 and UNPIN1181CG0020) or (UNPIN1253CG0040) or (UNPIN0119CG0080) or (UNPIN0035CG0220) or (UNPIN0153CG0110) or (UNPIN0187CG0160).
Subsystem: phosphate acquisition

- L-serine + acetyl-CoA -> O-acetyl-L-serine + CoA in the cytosol. serine O-acetyltransferase, encoded by (UNPIN0622CG0050) or (UNPIN0029CG0270) or (UNPIN0032CG0850 and UNPIN1635CG0040) or (UNPIN0019CG0510).
- O-acetyl-L-serine + hydrogen sulfide -> H+ + L-cysteine + acetate in the cytosol. O3-Acetyl-L-serine acetate-lyase (adding hydrogen sulfide), encoded by (UNPIN0050CG0100) or (UNPIN0011CG0160) or (UNPIN0322CG0100).
Subsystem: L-cysteine biosynthesis I

- a long-chain fatty acid + a soluble [acyl-carrier protein] + ATP -> a long-chain fatty acyl-[acyl-carrier protein] + AMP + diphosphate in the cytosol. long-chain fatty acid [acyl-carrier-protein] ligase, encoded by UNPIN0837CG0010.
Subsystem: alkane biosynthesis I

- a long-chain fatty acid + a soluble [acyl-carrier protein] + ATP -> a long-chain fatty acyl-[acyl-carrier protein] + AMP + diphosphate in the cytosol. long-chain fatty acid [acyl-carrier-protein] ligase, encoded by UNPIN0837CG0010.
- an [MbtD non-ribosomal peptide synthase] + malonyl-CoA -> CoA + a malonyl-[MbtD non-ribosomal peptide synthase] in the cytosol. RXN185E-16, encoded by UNPIN0903CG0050.
Subsystem: mycobactin biosynthesis

- 4-amino-4-deoxychorismate -> H+ + 4-aminobenzoate + pyruvate in the cytosol. 4-amino-4-deoxychorismate pyruvate-lyase, encoded by UNPIN0161CG0210.
Subsystem: 4-aminobenzoate biosynthesis II

- chorismate + L-glutamine -> 4-amino-4-deoxychorismate + L-glutamate in the cytosol. chorismate:L-glutamine aminotransferase, encoded by (UNPIN0509CG0080) or (UNPIN0028CG0110 and UNPIN0028CG0120).
- 4-amino-4-deoxychorismate -> H+ + 4-aminobenzoate + pyruvate in the cytosol. 4-amino-4-deoxychorismate pyruvate-lyase, encoded by UNPIN0161CG0210.
Subsystem: 4-aminobenzoate biosynthesis

- 2'-deoxyadenosine + H2O + H+ -> 2'-deoxyinosine + ammonium in the cytosol. adenosine deaminase, encoded by (UNPIN1578CG0020 and UNPIN0506CG0100 and UNPIN0113CG0100) or (UNPIN0858CG0030 and UNPIN0867CG0100) or (UNPIN0867CG0100) or (UNPIN1578CG0020 and UNPIN0506CG0100) or (UNPIN2002CG0020 and UNPIN0123CG0210) or (UNPIN0253CG0140).
Subsystem: purine deoxyribonucleosides degradation I

- 2'-deoxyadenosine + H2O + H+ -> 2'-deoxyinosine + ammonium in the cytosol. adenosine deaminase, encoded by (UNPIN1578CG0020 and UNPIN0506CG0100 and UNPIN0113CG0100) or (UNPIN0858CG0030 and UNPIN0867CG0100) or (UNPIN0867CG0100) or (UNPIN1578CG0020 and UNPIN0506CG0100) or (UNPIN2002CG0020 and UNPIN0123CG0210) or (UNPIN0253CG0140).
Subsystem: purine deoxyribonucleosides degradation II

- adenosine + H2O + H+ -> inosine + ammonium in the cytosol. adenosine deaminase, encoded by (UNPIN0867CG0100) or (UNPIN1578CG0020 and UNPIN0506CG0100) or (UNPIN2002CG0020 and UNPIN0123CG0210) or (UNPIN0253CG0140) or (UNPIN1578CG0020 and UNPIN0506CG0100 and UNPIN0113CG0100) or (UNPIN0858CG0030 and UNPIN0867CG0100).
- α-D-ribose-1-phosphate <-> D-ribose 5-phosphate in the cytosol. D-Ribose 1,5-phosphomutase, encoded by UNPIN0767CG0040.
Subsystem: purine ribonucleosides degradation

- adenosine + H2O + H+ -> inosine + ammonium in the cytosol. adenosine deaminase, encoded by (UNPIN0867CG0100) or (UNPIN1578CG0020 and UNPIN0506CG0100) or (UNPIN2002CG0020 and UNPIN0123CG0210) or (UNPIN0253CG0140) or (UNPIN1578CG0020 and UNPIN0506CG0100 and UNPIN0113CG0100) or (UNPIN0858CG0030 and UNPIN0867CG0100).
- hypoxanthine + 5-phospho-α-D-ribose 1-diphosphate -> IMP + diphosphate in the cytosol. IMP:pyrophosphate phosphoribosyltransferase, encoded by UNPIN0161CG0030.
Subsystem: adenine and adenosine salvage III

- adenosine + H2O + H+ -> inosine + ammonium in the cytosol. adenosine deaminase, encoded by (UNPIN0867CG0100) or (UNPIN1578CG0020 and UNPIN0506CG0100) or (UNPIN2002CG0020 and UNPIN0123CG0210) or (UNPIN0253CG0140) or (UNPIN1578CG0020 and UNPIN0506CG0100 and UNPIN0113CG0100) or (UNPIN0858CG0030 and UNPIN0867CG0100).
Subsystem: adenine and adenosine salvage V

- adenosine + ATP -> H+ + AMP + ADP in the cytosol. ATP:adenosine 5'-phosphotransferase, encoded by UNPIN0017CG0440.
Subsystem: adenine and adenosine salvage VI

- S-adenosyl-L-homocysteine + H2O -> L-homocysteine + adenosine in the cytosol. S-Adenosyl-L-homocysteine hydrolase, encoded by (UNPIN0442CG0080) or (UNPIN0029CG0110).
- ATP + L-methionine + H2O -> S-adenosyl-L-methionine + phosphate + diphosphate in the cytosol. ATP:L-methione S-adenosyltransferase, encoded by UNPIN0615CG0040.
Subsystem: L-methionine degradation I (to L-homocysteine)

- adenine + 5-phospho-α-D-ribose 1-diphosphate -> AMP + diphosphate in the cytosol. AMP:pyrophosphate phosphoribosyltransferase, encoded by (UNPIN0032CG0760) or (UNPIN0006CG0190).
- hypoxanthine + 5-phospho-α-D-ribose 1-diphosphate -> IMP + diphosphate in the cytosol. IMP:pyrophosphate phosphoribosyltransferase, encoded by UNPIN0161CG0030.
Subsystem: adenine salvage

- adenine + 5-phospho-α-D-ribose 1-diphosphate -> AMP + diphosphate in the cytosol. AMP:pyrophosphate phosphoribosyltransferase, encoded by (UNPIN0032CG0760) or (UNPIN0006CG0190).
Subsystem: adenine and adenosine salvage II

- adenine + 5-phospho-α-D-ribose 1-diphosphate -> AMP + diphosphate in the cytosol. AMP:pyrophosphate phosphoribosyltransferase, encoded by (UNPIN0032CG0760) or (UNPIN0006CG0190).
Subsystem: adenine and adenosine salvage I

- ATP + H+ + sulfate <-> adenosine 5'-phosphosulfate + diphosphate in the cytosol. ATP:sulfate adenylyltransferase, encoded by (UNPIN0011CG0080) or (UNPIN0503CG0040 and UNPIN1906CG0020 and UNPIN1391CG0010) or (UNPIN0527CG0020) or (UNPIN1906CG0020 and UNPIN1391CG0010) or (UNPIN1044CG0010).
- adenosine 5'-phosphosulfate + ATP -> H+ + 3'-phosphoadenylyl-sulfate + ADP in the cytosol. ATP:adenylylsulfate 3'-phosphotransferase, encoded by (UNPIN0011CG0080) or (UNPIN0527CG0020) or (UNPIN0503CG0040 and UNPIN1906CG0020 and UNPIN1391CG0010) or (UNPIN1906CG0020 and UNPIN1391CG0010) or (UNPIN0038CG0020).
Subsystem: sulfate activation for sulfonation

- ADP + a reduced thioredoxin -> dADP + an oxidized thioredoxin + H2O in the cytosol. ADP reductase, encoded by (UNPIN0037CG0160) or (UNPIN0039CG0040) or (UNPIN1489CG0030 and UNPIN1254CG0010 and UNPIN0032CG0280 and UNPIN0025CG0280 and UNPIN0675CG0070) or (UNPIN0658CG0020 and UNPIN0668CG0030 and UNPIN0032CG0410) or (UNPIN0025CG0280) or (UNPIN1254CG0010) or (UNPIN0658CG0020 and UNPIN0668CG0030) or (UNPIN0675CG0070) or (UNPIN0001CG0560) or (UNPIN0032CG0410) or (UNPIN1489CG0030) or (UNPIN0675CG0070 and UNPIN1254CG0010) or (UNPIN0032CG0280) or (UNPIN2265CG0010).
- ATP + dADP -> ADP + dATP in the cytosol. ATP:nucleoside-diphosphate phosphatransferase, encoded by (UNPIN0029CG0330) or (UNPIN0043CG0060) or (UNPIN0098CG0240) or (UNPIN0188CG0270) or (UNPIN0006CG0570) or (UNPIN1489CG0030) or (UNPIN0025CG0280) or (UNPIN0001CG0490) or (UNPIN1599CG0050) or (UNPIN0675CG0070) or (UNPIN0007CG0140) or (UNPIN1254CG0010) or (UNPIN0497CG0040 and UNPIN2367CG0020) or (UNPIN0188CG0270 and UNPIN0007CG0140) or (UNPIN0675CG0070 and UNPIN1254CG0010) or (UNPIN0002CG0710) or (UNPIN0848CG0030 and UNPIN0159CG0240) or (UNPIN1489CG0030 and UNPIN1254CG0010 and UNPIN0032CG0280 and UNPIN0025CG0280 and UNPIN0675CG0070) or (UNPIN0006CG0570 and UNPIN0497CG0040 and UNPIN2367CG0020) or (UNPIN2265CG0010) or (UNPIN1599CG0040).
Subsystem: adenosine deoxyribonucleotides de novo biosynthesis

- L-arginine + H+ -> agmatine + CO2 in the cytosol. L-Arginine carboxy-lyase, encoded by UNPIN0009CG0340.
- H2O + agmatine -> urea + putrescine in the cytosol. Agmatine amidinohydrolase, encoded by UNPIN0006CG0100.
Subsystem: L-arginine degradation III (arginine decarboxylase/agmatinase pathway)

- L-arginine + H+ -> agmatine + CO2 in the cytosol. L-Arginine carboxy-lyase, encoded by UNPIN0009CG0340.
- H2O + agmatine -> urea + putrescine in the cytosol. Agmatine amidinohydrolase, encoded by UNPIN0006CG0100.
Subsystem: putrescine biosynthesis I

- glyoxylate + L-alanine <-> glycine + pyruvate in the cytosol. L-Alanine:glyoxylate aminotransferase, encoded by (UNPIN0050CG0270 and UNPIN1883CG0030) or (UNPIN1930CG0020 and UNPIN0889CG0070 and UNPIN2479CG0010 and UNPIN0889CG0080 and UNPIN0700CG0100) or (UNPIN0003CG0520) or (UNPIN0061CG0350) or (UNPIN1883CG0020).
Subsystem: glycine biosynthesis III

- 2-oxoglutarate + L-alanine <-> L-glutamate + pyruvate in the cytosol. L-Alanine:2-oxoglutarate aminotransferase, encoded by (UNPIN0061CG0350) or (UNPIN0050CG0270 and UNPIN1883CG0030) or (UNPIN0050CG0270 and UNPIN0061CG0350 and UNPIN1883CG0030) or (UNPIN0105CG0130 and UNPIN1883CG0020 and UNPIN2679CG0040) or (UNPIN1930CG0020 and UNPIN0889CG0070 and UNPIN2479CG0010 and UNPIN0889CG0080 and UNPIN0700CG0100).
Subsystem: L-alanine degradation III

- 2-oxoglutarate + L-alanine <-> L-glutamate + pyruvate in the cytosol. L-Alanine:2-oxoglutarate aminotransferase, encoded by (UNPIN0061CG0350) or (UNPIN0050CG0270 and UNPIN1883CG0030) or (UNPIN0050CG0270 and UNPIN0061CG0350 and UNPIN1883CG0030) or (UNPIN0105CG0130 and UNPIN1883CG0020 and UNPIN2679CG0040) or (UNPIN1930CG0020 and UNPIN0889CG0070 and UNPIN2479CG0010 and UNPIN0889CG0080 and UNPIN0700CG0100).
Subsystem: L-alanine biosynthesis II